Cofactor and Prosthetic Group Biosynthesis in Aeromicrobium marinum DSM 15272
Subsystem of EMBL GEMs Aeromicrobium marinum DSM 15272, a genome-scale metabolic model of Aeromicrobium marinum DSM 15272. It holds 110 reactions and 88 genes.
The model file names no subsystems; reactions are grouped by the subsystem or pathway that their identifiers have in BiGG, VMH, KEGG or MetaCyc, so a group may be only a fragment of its pathway.

- 4-amino-4-deoxychorismate -> 4-Aminobenzoate + H+ + Pyruvate in the cytosol. 4-aminobenzoate synthase (EC 4.1.3.38), encoded by WP_007077618.1.
- 4-Aminobenzoate + 6-hydroxymethyl-dihydropterin pyrophosphate -> Dihydropteroate + Diphosphate in the cytosol. Dihydropteroate synthase (EC 2.5.1.15), encoded by WP_007076797.1 or WP_040320266.1.
- ATP + Dihydropteroate + L-Glutamate -> ADP + 7,8-Dihydrofolate + H+ + Phosphate in the cytosol. Dihydrofolate synthase (EC 6.3.2.17), encoded by WP_007076797.1 or WP_007078316.1.
- 7,8-Dihydrofolate + H+ + Nicotinamide adenine dinucleotide phosphate - reduced <-> Nicotinamide adenine dinucleotide phosphate + 5,6,7,8-Tetrahydrofolate in the cytosol. Dihydrofolate reductase (EC 1.5.1.3), encoded by WP_007077507.1.
- Glyceraldehyde 3-phosphate + H+ + Pyruvate -> CO2 + 1-deoxy-D-xylulose 5-phosphate in the cytosol. 1-deoxy-D-xylulose 5-phosphate synthase (EC 2.2.1.7), encoded by WP_007077873.1.
- 1-deoxy-D-xylulose 5-phosphate + H+ + Nicotinamide adenine dinucleotide phosphate - reduced -> 2-C-methyl-D-erythritol 4-phosphate + Nicotinamide adenine dinucleotide phosphate in the cytosol. 1-deoxy-D-xylulose reductoisomerase (EC 1.1.1.267), encoded by WP_040320095.1.
- 2-C-methyl-D-erythritol 4-phosphate + CTP + H+ -> 4-(cytidine 5'-diphospho)-2-C-methyl-D-erythritol + Diphosphate in the cytosol. 2-C-methyl-D-erythritol 4-phosphate cytidylyltransferase (EC 2.7.7.60), encoded by WP_007078293.1.
- 4-(cytidine 5'-diphospho)-2-C-methyl-D-erythritol + ATP -> 2-phospho-4-(cytidine 5'-diphospho)-2-C-methyl-D-erythritol + ADP + H+ in the cytosol. 4-(cytidine 5'-diphospho)-2-C-methyl-D-erythritol kinase (EC 2.7.1.148), encoded by WP_007078449.1.
- 2-phospho-4-(cytidine 5'-diphospho)-2-C-methyl-D-erythritol -> 2-C-methyl-D-erythritol 2,4-cyclodiphosphate + CMP in the cytosol. 2-C-methyl-D-erythritol 2,4-cyclodiphosphate synthase (EC 4.6.1.12), encoded by WP_007076588.1.
- 2-C-methyl-D-erythritol 2,4-cyclodiphosphate + Nicotinamide adenine dinucleotide - reduced -> 1-hydroxy-2-methyl-2-(E)-butenyl 4-diphosphate + H2O + Nicotinamide adenine dinucleotide in the cytosol. 2C-methyl-D-erythritol 2,4 cyclodiphosphate dehydratase, encoded by WP_007077478.1.
- H+ + 1-hydroxy-2-methyl-2-(E)-butenyl 4-diphosphate + Nicotinamide adenine dinucleotide - reduced -> Dimethylallyl diphosphate + H2O + Nicotinamide adenine dinucleotide in the cytosol. 1-hydroxy-2-methyl-2-(E)-butenyl 4-diphosphate reductase (dmpp) (EC 1.17.1.2), encoded by WP_007077054.1 or WP_007077951.1.
- Dimethylallyl diphosphate + Isopentenyl diphosphate -> Geranyl diphosphate + Diphosphate in the cytosol. Dimethylallyltranstransferase (EC 2.5.1.1), encoded by WP_050760927.1.
- Geranyl diphosphate + Isopentenyl diphosphate -> Farnesyl diphosphate + Diphosphate in the cytosol. Geranyltranstransferase (EC 2.5.1.10), encoded by WP_007078407.1 or WP_050760927.1.
- Farnesyl diphosphate + 5 Isopentenyl diphosphate -> All-trans-Octaprenyl diphosphate + 5 Diphosphate in the cytosol. Octaprenyl pyrophosphate synthase (EC 2.5.1.90), encoded by WP_007076576.1.
- 1,4-Dihydroxy-2-naphthoate + All-trans-Octaprenyl diphosphate -> 2-Demethylmenaquinone 8 + CO2 + H+ + Diphosphate in the cytosol. 1,4-dihydroxy-2-naphthoate octaprenyltransferase, encoded by WP_007079623.1.
- H+ + 1-hydroxy-2-methyl-2-(E)-butenyl 4-diphosphate + Nicotinamide adenine dinucleotide - reduced -> H2O + Isopentenyl diphosphate + Nicotinamide adenine dinucleotide in the cytosol. 1-hydroxy-2-methyl-2-(E)-butenyl 4-diphosphate reductase (ipdp) (EC 1.17.1.2), encoded by WP_007077054.1 or WP_007077951.1.
- 1-deoxy-D-xylulose 5-phosphate + Nicotinamide adenine dinucleotide + O-Phospho-4-hydroxy-L-threonine -> CO2 + H+ + 2 H2O + Nicotinamide adenine dinucleotide - reduced + Pyridoxine 5'-phosphate + Phosphate in the cytosol. Pyridoxine 5'-phosphate synthase, no gene assigned.
- O2 + Pyridoxine 5'-phosphate -> Hydrogen peroxide + Pyridoxal 5'-phosphate in the cytosol. Pyridoxine 5'-phosphate oxidase (EC 1.4.3.5), encoded by WP_007076849.1.
- L-Alanine + Pyridoxal 5'-phosphate -> Pyridoxamine 5'-phosphate + Pyruvate in the cytosol. Alanine transaminase, no gene assigned.
- H2O + Pyridoxamine 5'-phosphate -> Phosphate + Pyridoxamine in the cytosol. Hypothetical enyme (EC 3.1.3.74), no gene assigned.
- H2O + Pyridoxal 5'-phosphate -> Phosphate + Pyridoxal in the cytosol. Pyridoxal 5-phosphate phosphatase (EC 3.1.3.74), encoded by WP_007079371.1.
- ATP + Pyridoxal -> ADP + H+ + Pyridoxal 5'-phosphate in the cytosol. Pyridoxal kinase (EC 2.7.1.35), no gene assigned.
- H2O + Pyridoxine 5'-phosphate -> Phosphate + Pyridoxine in the cytosol. Pyridoxine 5-phosphate phosphatase (EC 3.1.3.74), encoded by WP_007079371.1.
- L-Aspartate + H+ -> Beta-Alanine + CO2 in the cytosol. Aspartate 1-decarboxylase (EC 4.1.1.15), encoded by WP_007078946.1.
- Beta-Alanine + ATP + (R)-Pantoate -> AMP + H+ + (R)-Pantothenate + Diphosphate in the cytosol. Pantothenate synthase (EC 6.3.2.1), encoded by WP_007078947.1.
- ATP + (R)-Pantothenate -> D-4'-Phosphopantothenate + ADP + H+ in the cytosol. Pantothenate kinase (EC 2.7.1.33), encoded by WP_007078591.1 or WP_007078945.1.
- D-4'-Phosphopantothenate + CTP + L-Cysteine -> N-((R)-4-Phosphopantothenoyl)-L-cysteine + CMP + H+ + Diphosphate in the cytosol. Phosphopantothenate-cysteine ligase (EC 6.3.2.5), encoded by WP_007077638.1.
- N-((R)-4-Phosphopantothenoyl)-L-cysteine + H+ -> CO2 + Pantetheine 4'-phosphate in the cytosol. Phosphopantothenoylcysteine decarboxylase (EC 4.1.1.36), encoded by WP_007077638.1.
- ATP + H+ + Pantetheine 4'-phosphate -> Dephospho-CoA + Diphosphate in the cytosol. Pantetheine-phosphate adenylyltransferase (EC 2.7.7.3), encoded by WP_007078220.1.
- ATP + Dephospho-CoA -> ADP + Coenzyme A + H+ in the cytosol. Dephospho-CoA kinase (EC 2.7.1.24), encoded by WP_007077947.1.
- L-Aspartate + Ubiquinone-8 -> H+ + Iminoaspartate + Ubiquinol-8 in the cytosol. L-aspartate oxidase, encoded by WP_007077367.1.
- Dihydroxyacetone phosphate + Iminoaspartate -> 2 H2O + Phosphate + Quinolinate in the cytosol. Quinolinate synthase (EC 2.5.1.72), encoded by WP_007077366.1.
- 2 H+ + 5-Phospho-alpha-D-ribose 1-diphosphate + Quinolinate -> CO2 + Nicotinate D-ribonucleotide + Diphosphate in the cytosol. Nicotinate-nucleotide diphosphorylase (carboxylating) (EC 2.4.2.19), encoded by WP_007077368.1.
- L-Aspartate + Menaquinone 8 -> H+ + Iminoaspartate + Menaquinol 8 in the cytosol. L-aspartate oxidase, encoded by WP_007077367.1.
- L-Aspartate + Fumarate -> H+ + Iminoaspartate + Succinate in the cytosol. L-aspartate oxidase (EC 1.5.99), encoded by WP_007077367.1.
- L-Aspartate + O2 -> H+ + Hydrogen peroxide + Iminoaspartate in the cytosol. L-aspartate oxidase (EC 1.4.3.16), encoded by WP_007077367.1.
- Dethiobiotin + 2 Sulfur <-> Biotin + Hydrogen sulfide in the cytosol. Biotin synthase (EC 2.8.1.6), no gene assigned.
- D-Ribulose 5-phosphate -> 3,4-dihydroxy-2-butanone 4-phosphate + Formate + H+ in the cytosol. 3,4-Dihydroxy-2-butanone-4-phosphate synthase (EC 4.1.99.12), no gene assigned.
- 4-(1-D-Ribitylamino)-5-aminouracil + 3,4-dihydroxy-2-butanone 4-phosphate -> 6,7-Dimethyl-8-(1-D-ribityl)lumazine + 2 H2O + Phosphate in the cytosol. Riboflavin synthase (EC 2.5.1.78), encoded by WP_007077645.1 and WP_007077647.1.
- 2 6,7-Dimethyl-8-(1-D-ribityl)lumazine -> 4-(1-D-Ribitylamino)-5-aminouracil + Riboflavin in the cytosol. Riboflavin synthase (EC 2.5.1.9), encoded by WP_007077645.1 and WP_007077647.1.
- ATP + Riboflavin -> ADP + FMN + H+ in the cytosol. Riboflavin kinase (EC 2.7.1.26), encoded by WP_007077497.1 or WP_007077780.1.
- ATP + FMN + H+ -> Flavin adenine dinucleotide oxidized + Diphosphate in the cytosol. FMN adenylyltransferase (EC 2.7.7.2), encoded by WP_007077497.1.
- FMN + H+ + Nicotinamide adenine dinucleotide - reduced -> Reduced FMN + Nicotinamide adenine dinucleotide in the cytosol. FMN reductase (EC 1.5.1.42), encoded by WP_007078333.1 or WP_007079132.1.
- FMN + H+ + Nicotinamide adenine dinucleotide phosphate - reduced -> Reduced FMN + Nicotinamide adenine dinucleotide phosphate in the cytosol. FMN reductase (EC 1.5.1.39), encoded by WP_007079132.1.
- D-Erythrose 4-phosphate + H2O + Nicotinamide adenine dinucleotide <-> 4-Phospho-D-erythronate + 2 H+ + Nicotinamide adenine dinucleotide - reduced in the cytosol. Erythrose 4-phosphate dehydrogenase (EC 1.2.1.72), no gene assigned.
- 4-Phospho-D-erythronate + Nicotinamide adenine dinucleotide <-> H+ + Nicotinamide adenine dinucleotide - reduced + 2-Oxo-3-hydroxy-4-phosphobutanoate in the cytosol. Erythronate 4-phosphate (4per) dehydrogenase (EC 1.1.1.290), no gene assigned.
- L-Glutamate + 2-Oxo-3-hydroxy-4-phosphobutanoate <-> 2-Oxoglutarate + O-Phospho-4-hydroxy-L-threonine in the cytosol. O-Phospho-4-hydroxy-L-threonine:2-oxoglutarate aminotransferase (EC 2.6.1.52), encoded by WP_007076842.1.
- 2-Oxoglutarate + H+ + Thiamine diphosphate -> CO2 + Succinate semialdehyde-thiamin diphosphate anion in the cytosol. 2-oxoglutarate decarboxylase (EC 4.1.1.71), encoded by WP_007079630.1.
- Isochorismate + Succinate semialdehyde-thiamin diphosphate anion -> 2-Succinyl-6-hydroxy-2,4-cyclohexadiene-1-carboxylate + Pyruvate + Thiamine diphosphate in the cytosol. 2-succinyl-6-hydroxy-2,4-cyclohexadiene 1-carboxylate synthase, encoded by WP_007079630.1.
- 2-Succinyl-6-hydroxy-2,4-cyclohexadiene-1-carboxylate -> H2O + O-Succinylbenzoate in the cytosol. O-succinylbenzoate-CoA synthase (EC 4.2.1.113), encoded by WP_007079629.1.
- ATP + Coenzyme A + O-Succinylbenzoate -> AMP + Diphosphate + O-Succinylbenzoyl-CoA in the cytosol. O-succinylbenzoate-CoA ligase (EC 6.2.1.26), encoded by WP_007076707.1 or WP_040321016.1.
- O-Succinylbenzoyl-CoA -> Coenzyme A + 1,4-Dihydroxy-2-naphthoate in the cytosol. Naphthoate synthase (EC 4.1.3.36), encoded by WP_040320291.1.
- H2O + O-Phospho-4-hydroxy-L-threonine -> 4-Hydroxy-L-threonine + Phosphate in the cytosol. 4-Hydroxy-L-threonine synthase (EC 4.2.3.1), encoded by WP_007077295.1.
- 4-Hydroxy-L-threonine + ATP -> ADP + H+ + O-Phospho-4-hydroxy-L-threonine in the cytosol. 4-Hydroxy-L-threonine kinase (EC 2.7.1), no gene assigned.
- ATP + L-Cysteine + L-Glutamate -> ADP + Gamma-L-Glutamyl-L-cysteine + H+ + Phosphate in the cytosol. Gamma-glutamylcysteine synthetase (EC 6.3.2.2), encoded by WP_007078552.1.
- ATP + Gamma-L-Glutamyl-L-cysteine + Glycine -> ADP + Reduced glutathione + H+ + Phosphate in the cytosol. Glutathione synthetase (EC 6.3.2.3), no gene assigned.
- Oxidized glutathione + H+ + Nicotinamide adenine dinucleotide phosphate - reduced <-> 2 Reduced glutathione + Nicotinamide adenine dinucleotide phosphate in the cytosol. Glutathione oxidoreductase (EC 1.8.1.7), no gene assigned.
- Reduced glutathione + H2O -> Cys-Gly + L-Glutamate in the periplasm. Glutathione hydralase (periplasmic) (EC 3.4.19, 3.4.19.13), encoded by WP_007077248.1 or WP_007078552.1.
- GTP + H2O -> 2-Amino-4-hydroxy-6-(erythro-1,2,3-trihydroxypropyl)dihydropteridine triphosphate + Formate + H+ in the cytosol. GTP cyclohydrolase I (EC 3.5.4.16), encoded by WP_007078955.1.
- 2-Amino-4-hydroxy-6-(erythro-1,2,3-trihydroxypropyl)dihydropteridine triphosphate + H2O -> Dihydroneopterin monophosphate + H+ + Diphosphate in the cytosol. Dihydroneopterin triphosphate pyrophosphatase (EC 3.6.1.67), encoded by WP_007077684.1 or WP_007077977.1 or WP_007078196.1 or WP_083788903.1 or WP_083788970.1.
- Dihydroneopterin monophosphate + H2O -> Dihydroneopterin + Phosphate in the cytosol. Dihydroneopterin monophosphate dephosphorylase (EC 3.6.1.-), encoded by WP_007078196.1 or WP_007078979.1.
- Dihydroneopterin <-> 6-hydroxymethyl dihydropterin + Glycolaldehyde in the cytosol. Dihydroneopterin aldolase reversible (EC 4.1.2.25), encoded by WP_007078952.1.
- 6-hydroxymethyl dihydropterin + ATP -> 6-hydroxymethyl-dihydropterin pyrophosphate + AMP + H+ in the cytosol. 6-hydroxymethyl-dihydropterin pyrophosphokinase (EC 2.7.6.3), encoded by WP_007078951.1.
- GTP + 3 H2O -> 2,5-Diamino-6-(ribosylamino)-4-(3H)-pyrimidinone 5'-phosphate + Formate + 2 H+ + Diphosphate in the cytosol. GTP cyclohydrolase II (25drapp) (EC 3.5.4.25), no gene assigned.
- 2,5-Diamino-6-(ribosylamino)-4-(3H)-pyrimidinone 5'-phosphate + H+ + H2O -> 5-Amino-6-(5'-phosphoribosylamino)uracil + Ammonium in the cytosol. Diaminohydroxyphosphoribosylaminopryrimidine deaminase (25drapp) (EC 3.5.4.26), encoded by WP_007077644.1.
- 5-Amino-6-(5'-phosphoribosylamino)uracil + H+ + Nicotinamide adenine dinucleotide phosphate - reduced -> 5-Amino-6-(5'-phosphoribitylamino)uracil + Nicotinamide adenine dinucleotide phosphate in the cytosol. 5-amino-6-(5-phosphoribosylamino)uracil reductase (EC 1.1.1.193), encoded by WP_007077569.1 or WP_007077644.1.
- 5-Amino-6-(5'-phosphoribitylamino)uracil + H2O -> 4-(1-D-Ribitylamino)-5-aminouracil + Phosphate in the cytosol. Pyrimidine phosphatase (EC 3.1.3.-), no gene assigned.
- ATP + GTP -> AMP + Guanosine 3'-diphosphate 5'-triphosphate + H+ in the cytosol. GTP diphosphokinase (EC 2.7.6.5), encoded by WP_007078852.1 or WP_007078897.1 or WP_083788858.1.
- Guanosine 3'-diphosphate 5'-triphosphate + H2O -> GTP + Diphosphate in the cytosol. Guanosine 3'-diphosphate 5'-triphosphate 3'-diphosphatase (EC 3.1.7.2), encoded by WP_083788898.1.
- Guanosine 3'-diphosphate 5'-triphosphate + H2O -> H+ + Phosphate + Guanosine 3',5'-bis(diphosphate) in the cytosol. Guanosine-5'-triphosphate,3'-diphosphate diphosphatase (EC 3.6.1.40), no gene assigned.
- H2O + Guanosine 3',5'-bis(diphosphate) -> GDP + Diphosphate in the cytosol. Guanosine-3',5'-bis(diphosphate) 3'-diphosphatase (EC 3.1.7.2), encoded by WP_083788898.1.
- Chorismate <-> Isochorismate in the cytosol. Isochorismate synthase (EC 5.4.4.2), encoded by WP_007079634.1.
- H2O + Isochorismate -> 2,3-Dihydro-2,3-dihydroxybenzoate + Pyruvate in the cytosol. Isochorismatase (EC 3.3.2.1), no gene assigned.
- 2,3-Dihydro-2,3-dihydroxybenzoate + Nicotinamide adenine dinucleotide <-> 2,3-Dihydroxybenzoate + H+ + Nicotinamide adenine dinucleotide - reduced in the cytosol. 2,3-dihydro-2,3-dihydroxybenzoate dehydrogenase (EC 1.3.1.28), encoded by WP_007077124.1.
- 2,3-Dihydroxybenzoate + ATP + H+ -> (2,3-Dihydroxybenzoyl)adenylate + Diphosphate in the cytosol. 2,3-dihydroxybenzoate adenylate synthase (EC 2.7.7.58), encoded by WP_007076734.1.
- 3 (2,3-Dihydroxybenzoyl)adenylate + 3 L-seryl-AMP -> 6 AMP + Enterochelin + 9 H+ in the cytosol. Enterochelin synthase, encoded by WP_007077119.1.
- H+ + Octanoyl-ACP (n-C8:0ACP) -> Acyl carrier protein + Octanoate (protein bound) in the cytosol. Lipoyl(octanoyl) transferase, encoded by WP_007078134.1.
- [4Fe-4S] iron-sulfur cluster + 2 S-Adenosyl-L-methionine + H+ + Nicotinamide adenine dinucleotide + Octanoate (protein bound) -> [2Fe-2S] iron-sulfur cluster + 2 5'-Deoxyadenosine + 2 Fe2+ + Lipoate (protein bound) + 2 L-Methionine + Nicotinamide adenine dinucleotide - reduced in the cytosol. Lipoate synthase, encoded by WP_007078139.1.
- [2Fe-2S] iron-sulfur cluster + S-Adenosyl-L-methionine + Dethiobiotin -> [2Fe-1S] desulfurated iron-sulfur cluster + Biotin + 5'-Deoxyadenosine + H+ + L-Methionine in the cytosol. Biotin synthase, no gene assigned.
- [2Fe-1S] desulfurated iron-sulfur cluster + IscS with bound sulfur + IscU scaffold protein -> 4 H+ + IscS sulfur acceptor protein + IscU with bound [2Fe-2S] cluster in the cytosol. ISC [2Fe-2S] regeneration, encoded by WP_007077369.1 and WP_040320142.1.
- L-Cysteine + IscS sulfur acceptor protein -> L-Alanine + IscS with bound sulfur in the cytosol. ISC Cysteine desulfuration, encoded by WP_007077369.1.
- Flavin adenine dinucleotide reduced + 2 Fe2+ + 2 IscS with bound sulfur + IscU with bound [2Fe-2S] cluster -> Flavin adenine dinucleotide oxidized + 6 H+ + 2 IscS sulfur acceptor protein + IscU with two bound [2Fe-2S] clusters in the cytosol. ISC [2Fe-2S] Synthesis II, encoded by WP_007077369.1 and WP_040320142.1.
- Flavin adenine dinucleotide reduced + 2 H+ + IscU with two bound [2Fe-2S] clusters -> Flavin adenine dinucleotide oxidized + IscU with bound [4Fe-4S] cluster in the cytosol. ISC [4Fe-4S] Reduction, encoded by WP_007077369.1 and WP_040320142.1.
- 4 H+ + IscU with bound [4Fe-4S] cluster -> [4Fe-4S] iron-sulfur cluster + IscU scaffold protein in the cytosol. ISC [4Fe-4S] Transfer, encoded by WP_007077369.1 and WP_040320142.1.
- 4 H+ + IscU with bound [2Fe-2S] cluster -> [2Fe-2S] iron-sulfur cluster + IscU scaffold protein in the cytosol. ISC [2Fe-2S] Transfer, encoded by WP_007077369.1 and WP_040320142.1.
- 5'-Deoxyadenosine + H2O -> 5'-deoxyribose + Adenine in the cytosol. 5'-deoxyadenosine nuclosidase, no gene assigned.
- Fe2+ + Protoporphyrin -> 2 H+ + Protoheme in the cytosol. Ferrochelatase (EC 4.99.1.1), encoded by WP_007077925.1.
- Fe2+ + Sirohydrochlorin -> 3 H+ + Siroheme in the cytosol. Sirohydrochlorin ferrochelatase (EC 4.99.1.4), encoded by WP_007077737.1.
- 3-Methyl-2-oxobutanoate + H2O + 5,10-Methylenetetrahydrofolate -> 2-Dehydropantoate + 5,6,7,8-Tetrahydrofolate in the cytosol. 3-methyl-2-oxobutanoate hydroxymethyltransferase (EC 2.1.2.11), encoded by WP_007078183.1.
- 2-Dehydropantoate + H+ + Nicotinamide adenine dinucleotide phosphate - reduced -> Nicotinamide adenine dinucleotide phosphate + (R)-Pantoate in the cytosol. 2-dehydropantoate 2-reductase (EC 1.1.1.169), encoded by WP_007077408.1.
- H2O + Nicotinamide adenine dinucleotide -> AMP + 2 H+ + NMN in the cytosol. NAD diphosphatase (EC 3.6.1.9), encoded by WP_007077390.1 or WP_083788963.1.
- ATP + H+ + NMN -> Nicotinamide adenine dinucleotide + Diphosphate in the cytosol. Nicotinamide-nucleotide adenylyltransferase (EC 2.7.7.18), no gene assigned.
- ATP + Nicotinamide adenine dinucleotide -> ADP + H+ + Nicotinamide adenine dinucleotide phosphate in the cytosol. NAD kinase (EC 2.7.1.23), encoded by WP_007077678.1.
- ATP + Deamino-NAD+ + Ammonium -> AMP + H+ + Nicotinamide adenine dinucleotide + Diphosphate in the cytosol. NAD synthase (nh3) (EC 6.3.1.5), encoded by WP_007078182.1.
- ATP + N Ribosylnicotinamide C11H15N2O5 -> ADP + H+ + NMN in the cytosol. Ribosylnicotinamide kinase (EC 2.7.1.22), encoded by WP_040320821.1.
- ATP + H+ + L-Serine <-> Diphosphate + L-seryl-AMP in the cytosol. (L-seryl)adenylate synthase, encoded by WP_007077667.1.
- ATP + Thiamin -> ADP + H+ + Thiamin monophosphate in the cytosol. Thiamine kinase (EC 2.7.1.89), no gene assigned.
- ATP + Thiamin monophosphate -> ADP + Thiamine diphosphate in the cytosol. Thiamine-phosphate kinase (EC 2.7.4.16), encoded by WP_050760931.1.
- Coproporphyrinogen III + 2 H+ + O2 -> 2 CO2 + 2 H2O + Protoporphyrinogen IX in the cytosol. Coproporphyrinogen oxidase (O2 required) (EC 1.3.3.3), encoded by WP_007078275.1.
- 1.5 O2 + Protoporphyrinogen IX -> 3 H2O + Protoporphyrin in the cytosol. Protoporphyrinogen oxidase (aerobic) (EC 1.3.3.4), encoded by WP_007078176.1 or WP_040320553.1.
- L-Glutamate 1-semialdehyde <-> 5-Amino-4-oxopentanoate in the cytosol. Glutamate-1-semialdehyde aminotransferase (EC 5.4.3.8), encoded by WP_007079614.1.
- 2 5-Amino-4-oxopentanoate -> H+ + 2 H2O + Porphobilinogen in the cytosol. Porphobilinogen synthase (EC 4.2.1.24), encoded by WP_007079612.1.
- H2O + 4 Porphobilinogen -> Hydroxymethylbilane + 4 Ammonium in the cytosol. Hydroxymethylbilane synthase (EC 4.3.1.8), encoded by WP_007079610.1.
- Hydroxymethylbilane -> H2O + Uroporphyrinogen III in the cytosol. Uroporphyrinogen-III synthase (EC 4.2.1.75), encoded by WP_007079611.1.
- 2 S-Adenosyl-L-methionine + Uroporphyrinogen III -> 2 S-Adenosyl-L-homocysteine + Dihydrosirohydrochlorin + H+ in the cytosol. Uroporphyrinogen methyltransferase (EC 2.1.1.107), encoded by WP_007077737.1.
- Dihydrosirohydrochlorin + Nicotinamide adenine dinucleotide -> H+ + Nicotinamide adenine dinucleotide - reduced + Sirohydrochlorin in the cytosol. Sirohydrochlorin dehydrogenase (NAD) (EC 1.3.1.76), encoded by WP_007077737.1.
- Dihydrosirohydrochlorin + Nicotinamide adenine dinucleotide -> H+ + Nicotinamide adenine dinucleotide - reduced + Sirohydrochlorin 2 in the cytosol. SHCHD3, encoded by WP_007077737.1.
- 4 H+ + Uroporphyrinogen III -> 4 CO2 + Coproporphyrinogen III in the cytosol. Uroporphyrinogen decarboxylase (uroporphyrinogen III) (EC 4.1.1.37), encoded by WP_007077564.1.
- L-Glutamyl-tRNA(Glu) + H+ + Nicotinamide adenine dinucleotide phosphate - reduced -> L-Glutamate 1-semialdehyde + Nicotinamide adenine dinucleotide phosphate + TRNA (Glu) in the cytosol. Glutamyl-tRNA reductase (EC 1.2.1.70), encoded by WP_007079609.1.
- ATP + L-Glutamate + TRNA (Glu) -> AMP + L-Glutamyl-tRNA(Glu) + Diphosphate in the cytosol. Glutamyl-tRNA synthetase (EC 6.1.1.24), encoded by WP_007078885.1.

Genes: WP_007077295.1, WP_007077618.1, WP_007077569.1, WP_007077644.1, WP_007078946.1, WP_007077367.1, WP_007078449.1, WP_007078275.1, WP_007077124.1, WP_007076734.1, WP_007077507.1, WP_007076797.1, WP_007078316.1, WP_007079623.1, WP_007078952.1, WP_040320266.1, WP_050760927.1, WP_007077054.1, WP_007077951.1, WP_007078196.1, WP_007078979.1, WP_007077684.1, WP_007077977.1, WP_083788903.1, WP_083788970.1, WP_007077947.1, WP_007077408.1, WP_040320095.1, WP_007077873.1, WP_007077119.1, WP_007077925.1, WP_007077497.1, WP_007078333.1, WP_007079132.1, WP_007079614.1, WP_083788898.1, WP_007078552.1, WP_007079609.1, WP_007078885.1, WP_007078407.1, WP_007077248.1, WP_007078955.1, WP_007078852.1, WP_007078897.1, WP_083788858.1, WP_007079610.1, WP_007078951.1, WP_007077369.1, WP_040320142.1, WP_007079634.1, WP_007078134.1, WP_007078139.1, WP_007077478.1, WP_007076588.1, WP_007078293.1, WP_007078183.1, WP_007077390.1, WP_083788963.1, WP_007077678.1, WP_007078182.1, WP_007077368.1, WP_040320291.1, WP_007076576.1, WP_007076842.1, WP_007079630.1, WP_007078947.1, WP_007076849.1, WP_007079371.1, WP_007078591.1, WP_007078945.1, WP_007079612.1, WP_007077638.1, WP_007078176.1, WP_040320553.1, WP_007078220.1, WP_007077366.1, WP_007077780.1, WP_007077645.1, WP_007077647.1, WP_040320821.1, WP_007077667.1, WP_007077737.1, WP_007076707.1, WP_040321016.1, WP_007079629.1, WP_050760931.1, WP_007079611.1, WP_007077564.1